# Inositol phosphate metabolism - Phaenicophaeus curvirostris (chestnut-breasted malkoha)
KEGG pathway pcur00562
Organism: Phaenicophaeus curvirostris (chestnut-breasted malkoha) (Eukaryotes > Animals > Birds > other Neoaves)
Projected from a reference pathway through KEGG orthologs, so not all of it need apply to this organism.
Only part of this genome's gene assignments is listed here.
Class: Metabolism > Carbohydrate metabolism

## Inositol phosphate metabolism, PI=> PIP2 => Ins(1,4,5)P3 => Ins(1,3,4,5)P4 (module M00130, complete in this genome)
(1) 1-Phosphatidyl-D-myo-inositol => 1-Phosphatidyl-1D-myo-inositol 4-phosphate. ATP + 1-Phosphatidyl-D-myo-inositol <=> ADP + 1-Phosphatidyl-1D-myo-inositol 4-phosphate (R03361, EC 2.7.1.67). Catalysed by phosphatidylinositol 4-kinase A: PI4KA (138727863); phosphatidylinositol 4-kinase B: PI4KB (138732179).
(2) 1-Phosphatidyl-1D-myo-inositol 4-phosphate => 1-Phosphatidyl-D-myo-inositol 4,5-bisphosphate. ATP + 1-Phosphatidyl-1D-myo-inositol 4-phosphate <=> ADP + 1-Phosphatidyl-D-myo-inositol 4,5-bisphosphate (R03469, EC 2.7.1.68). Catalysed by 1-phosphatidylinositol-4-phosphate 5-kinase: PIP5K1C (138731763), PIP5K1A (138732191), PIP5K1B (138733728).
(3) 1-Phosphatidyl-D-myo-inositol 4,5-bisphosphate => D-myo-Inositol 1,4,5-trisphosphate. 1-Phosphatidyl-D-myo-inositol 4,5-bisphosphate + H2O <=> D-myo-Inositol 1,4,5-trisphosphate + 1,2-Diacyl-sn-glycerol (R03435, EC 3.1.4.11). Catalysed by phosphatidylinositol phospholipase C, gamma-1: 138719427, PLCG1 (138728518); phosphatidylinositol phospholipase C, delta: PLCD1 (138721800), PLCD4 (138722764), PLCD3 (138731287); phosphatidylinositol phospholipase C, beta: PLCB1 (138717007), PLCB4 (138717008), 138720816; phosphatidylinositol phospholipase C, gamma-2: PLCG2 (138726678); phosphatidylinositol phospholipase C, eta: PLCH1 (138724845), PLCH2 (138729962).
(4) D-myo-Inositol 1,4,5-trisphosphate => 1D-myo-Inositol 1,3,4,5-tetrakisphosphate. ATP + D-myo-Inositol 1,4,5-trisphosphate <=> ADP + 1D-myo-Inositol 1,3,4,5-tetrakisphosphate (R03433, EC 2.7.1.127). Catalysed by 1D-myo-inositol-triphosphate 3-kinase: ITPKB (138718321), ITPKA (138721158).

## Inositol phosphate metabolism, Ins(1,3,4)P3 => phytate (module M00132, complete in this genome)
(1) 1D-myo-Inositol 1,3,4-trisphosphate => 1D-myo-Inositol 1,3,4,6-tetrakisphosphate. ATP + 1D-myo-Inositol 1,3,4-trisphosphate <=> ADP + 1D-myo-Inositol 1,3,4,6-tetrakisphosphate (R03429, EC 2.7.1.159). Catalysed by inositol-1,3,4-trisphosphate 5/6-kinase / inositol-tetrakisphosphate 1-kinase: ITPK1 (138721539).
(2) 1D-myo-Inositol 1,3,4,6-tetrakisphosphate => 1D-myo-Inositol 1,3,4,5,6-pentakisphosphate. ATP + 1D-myo-Inositol 1,3,4,6-tetrakisphosphate <=> ADP + 1D-myo-Inositol 1,3,4,5,6-pentakisphosphate (R03478, EC 2.7.1.140). Catalysed by inositol-polyphosphate multikinase: IPMK (138724118).
(3) 1D-myo-Inositol 1,3,4,5,6-pentakisphosphate => Phytic acid. Phytic acid + ADP <=> 1D-myo-Inositol 1,3,4,5,6-pentakisphosphate + ATP (R05202, EC 2.7.1.158). Catalysed by inositol-pentakisphosphate 2-kinase: IPPK (138725021).

## Inositol phosphate metabolism, Ins(1,3,4,5)P4 => Ins(1,3,4)P3 => myo-inositol (module M00131, partly present)
(1) 1D-myo-Inositol 1,3,4,5-tetrakisphosphate => 1D-myo-Inositol 1,3,4-trisphosphate. 1D-myo-Inositol 1,3,4,5-tetrakisphosphate + H2O <=> 1D-myo-Inositol 1,3,4-trisphosphate + Orthophosphate (R03430, EC 3.1.3.56). Catalysed by inositol polyphosphate 5-phosphatase INPP5J/K: INPP5K (138729468).
(2) 1D-myo-Inositol 1,3,4-trisphosphate => D-myo-Inositol 3,4-bisphosphate. Reaction R03427.
(3) D-myo-Inositol 3,4-bisphosphate => 1D-myo-Inositol 3-phosphate. D-myo-Inositol 3,4-bisphosphate + H2O <=> 1D-myo-Inositol 3-phosphate + Orthophosphate (R04372, EC 3.1.3.66). Catalysed by inositol polyphosphate-4-phosphatase: INPP4B (138719827), INPP4A (138730862).
(4) 1D-myo-Inositol 3-phosphate => myo-Inositol. 1D-myo-Inositol 3-phosphate + H2O <=> myo-Inositol + Orthophosphate (R01187, EC 3.1.3.25). Catalysed by myo-inositol-1(or 4)-monophosphatase: IMPA2 (138718982), IMPA1 (138719213).

## Further reactions
- 1-Phosphatidyl-D-myo-inositol => Inositol 1-phosphate. 1-Phosphatidyl-D-myo-inositol + H2O <=> Inositol 1-phosphate + 1,2-Diacyl-sn-glycerol (R03332, EC 3.1.4.11). Catalysed by phosphatidylinositol phospholipase C, gamma-1: 138719427, PLCG1; phosphatidylinositol phospholipase C, delta: PLCD1, PLCD4, PLCD3; phosphatidylinositol phospholipase C, beta: PLCB1, PLCB4, 138720816; phosphatidylinositol phospholipase C, gamma-2: PLCG2; phosphatidylinositol phospholipase C, eta: PLCH1, PLCH2.
- Inositol 1-phosphate => myo-Inositol. Inositol 1-phosphate + H2O <=> myo-Inositol + Orthophosphate (R01185, EC 3.1.3.25). Catalysed by myo-inositol-1(or 4)-monophosphatase: IMPA2, IMPA1.
- 3-Oxopropanoate => Acetyl-CoA. 3-Oxopropanoate + CoA + NAD+ <=> Acetyl-CoA + CO2 + NADH + H+ (R00705, EC 1.2.1.18, 1.2.1.27). Catalysed by malonate-semialdehyde dehydrogenase (acetylating) / methylmalonate-semialdehyde dehydrogenase: ALDH6A1 (138721425).
- 3-Oxopropanoate => Acetyl-CoA. 3-Oxopropanoate + CoA + NADP+ <=> Acetyl-CoA + CO2 + NADPH + H+ (R00706, EC 1.2.1.18). Catalysed by malonate-semialdehyde dehydrogenase (acetylating) / methylmalonate-semialdehyde dehydrogenase: ALDH6A1.
- Glycerone phosphate => D-Glyceraldehyde 3-phosphate. D-Glyceraldehyde 3-phosphate <=> Glycerone phosphate (R01015, EC 5.3.1.1). Catalysed by triosephosphate isomerase (TIM): TPI1 (138725050).
- 1-Phosphatidyl-D-myo-inositol => 1-Phosphatidyl-1D-myo-inositol 3-phosphate. ATP + 1-Phosphatidyl-D-myo-inositol <=> ADP + 1-Phosphatidyl-1D-myo-inositol 3-phosphate (R03362, EC 2.7.1.137, 2.7.1.154). Catalysed by phosphatidylinositol 3-kinase: PIK3C3 (138733089); phosphatidylinositol-4-phosphate 3-kinase: PIK3C2A (138721053), PIK3C2G (138723082), PIK3C2B (138730666).
- 1-Phosphatidyl-1D-myo-inositol 3-phosphate => 1-Phosphatidyl-D-myo-inositol. 1-Phosphatidyl-1D-myo-inositol 3-phosphate + H2O <=> 1-Phosphatidyl-D-myo-inositol + Orthophosphate (R03363, EC 3.1.3.64, 3.1.3.67). Catalysed by myotubularin: MTM1 (138726011); phosphatidylinositol-3,4,5-trisphosphate 3-phosphatase and dual-specificity protein phosphatase PTEN: PTEN (138723999).
- Phosphatidylinositol-3,4,5-trisphosphate => 1-Phosphatidyl-D-myo-inositol 4,5-bisphosphate. Phosphatidylinositol-3,4,5-trisphosphate + H2O <=> 1-Phosphatidyl-D-myo-inositol 4,5-bisphosphate + Orthophosphate (R04513, EC 3.1.3.67). Catalysed by phosphatidylinositol-3,4,5-trisphosphate 3-phosphatase and dual-specificity protein phosphatase PTEN: PTEN.
- 1-Phosphatidyl-D-myo-inositol 4,5-bisphosphate => 1-Phosphatidyl-1D-myo-inositol 4-phosphate. 1-Phosphatidyl-D-myo-inositol 4,5-bisphosphate + H2O <=> 1-Phosphatidyl-1D-myo-inositol 4-phosphate + Orthophosphate (R04404, EC 3.1.3.36). Catalysed by inositol polyphosphate 5-phosphatase INPP5B/F: OCRL (138726240), INPP5B (138730289); inositol polyphosphate 5-phosphatase INPP5E: INPP5E (138729092); synaptojanin: SYNJ2 (138717983), SYNJ1 (138728079).
- 1-Phosphatidyl-1D-myo-inositol 4-phosphate => 1-Phosphatidyl-1D-myo-inositol 3,4-bisphosphate. ATP + 1-Phosphatidyl-1D-myo-inositol 4-phosphate <=> ADP + 1-Phosphatidyl-1D-myo-inositol 3,4-bisphosphate (R05795, EC 2.7.1.154). Catalysed by phosphatidylinositol-4-phosphate 3-kinase: PIK3C2A, PIK3C2G, PIK3C2B.
- 1-Phosphatidyl-1D-myo-inositol 3,4-bisphosphate => 1-Phosphatidyl-1D-myo-inositol 3-phosphate. 1-Phosphatidyl-1D-myo-inositol 3,4-bisphosphate + H2O <=> 1-Phosphatidyl-1D-myo-inositol 3-phosphate + Orthophosphate (R07299, EC 3.1.3.66). Catalysed by inositol polyphosphate-4-phosphatase: INPP4B, INPP4A.
- 1-Phosphatidyl-1D-myo-inositol 3-phosphate => 1-Phosphatidyl-1D-myo-inositol 3,5-bisphosphate. ATP + 1-Phosphatidyl-1D-myo-inositol 3-phosphate <=> ADP + 1-Phosphatidyl-1D-myo-inositol 3,5-bisphosphate (R05802, EC 2.7.1.150). Catalysed by 1-phosphatidylinositol-3-phosphate 5-kinase: PIKFYVE (138722616).
- 1-Phosphatidyl-1D-myo-inositol 3,5-bisphosphate => 1-Phosphatidyl-1D-myo-inositol 5-phosphate. 1-Phosphatidyl-1D-myo-inositol 3,5-bisphosphate + H2O <=> 1-Phosphatidyl-1D-myo-inositol 5-phosphate + Orthophosphate (R10928, EC 3.1.3.95). Catalysed by myotubularin: MTM1; myotubularin-related protein 1/2: MTMR1 (138726356), MTMR2 (138735402); myotubularin-related protein 3/4: MTMR3 (138727992), MTMR4 (138729583); myotubularin-related protein 14: MTMR14 (138725243).
- 1-Phosphatidyl-1D-myo-inositol 5-phosphate => 1-Phosphatidyl-D-myo-inositol 4,5-bisphosphate. ATP + 1-Phosphatidyl-1D-myo-inositol 5-phosphate <=> ADP + 1-Phosphatidyl-D-myo-inositol 4,5-bisphosphate (R05803, EC 2.7.1.149). Catalysed by 1-phosphatidylinositol-5-phosphate 4-kinase: PIP4K2A (138721908), PIP4K2B (138731351), PIP4K2C (138732350).
- 1-Phosphatidyl-D-myo-inositol 4,5-bisphosphate => Phosphatidylinositol-3,4,5-trisphosphate. ATP + 1-Phosphatidyl-D-myo-inositol 4,5-bisphosphate <=> ADP + Phosphatidylinositol-3,4,5-trisphosphate (R04545, EC 2.7.1.153). Catalysed by phosphatidylinositol-4,5-bisphosphate 3-kinase catalytic subunit alpha/beta/delta: PIK3CA (138724704), PIK3CB (138724960), PIK3CD (138729995); phosphatidylinositol-4,5-bisphosphate 3-kinase catalytic subunit gamma: PIK3CG (138735362).
- Phosphatidylinositol-3,4,5-trisphosphate => 1-Phosphatidyl-1D-myo-inositol 3,4-bisphosphate. Phosphatidylinositol-3,4,5-trisphosphate + H2O <=> 1-Phosphatidyl-1D-myo-inositol 3,4-bisphosphate + Orthophosphate (R09827, EC 3.1.3.36, 3.1.3.86). Catalysed by inositol polyphosphate 5-phosphatase INPP5B/F: OCRL, INPP5B; phosphatidylinositol-3,4,5-trisphosphate 5-phosphatase 1: INPP5D (138724779); phosphatidylinositol-3,4,5-trisphosphate 5-phosphatase 2: 138726113; inositol polyphosphate 5-phosphatase INPP5E: INPP5E; synaptojanin: SYNJ2, SYNJ1.
- 1-Phosphatidyl-1D-myo-inositol 3,5-bisphosphate => 1-Phosphatidyl-1D-myo-inositol 3-phosphate. 1-Phosphatidyl-1D-myo-inositol 3,5-bisphosphate + H2O <=> 1-Phosphatidyl-1D-myo-inositol 3-phosphate + Orthophosphate (R12124, EC 3.1.3.-). Catalysed by phosphatidylinositol 3,5-bisphosphate 5-phosphatase: FIG4 (138717825).
- 1-Phosphatidyl-1D-myo-inositol 4-phosphate => 1-Phosphatidyl-D-myo-inositol. 1-Phosphatidyl-1D-myo-inositol 4-phosphate + H2O <=> 1-Phosphatidyl-D-myo-inositol + Orthophosphate (R11680, EC 3.1.3.-). Catalysed by phosphatidylinositol 4-phosphatase: SACM1L (138722143); phosphatidylinositol 4-phosphatase: INPP5F (138724039).
- D-myo-Inositol 1,4,5-trisphosphate => 1D-myo-Inositol 1,4-bisphosphate. D-myo-Inositol 1,4,5-trisphosphate + H2O <=> 1D-myo-Inositol 1,4-bisphosphate + Orthophosphate (R03394, EC 3.1.3.56). Catalysed by inositol polyphosphate 5-phosphatase INPP5J/K: INPP5K.
- myo-Inositol 4-phosphate => myo-Inositol. myo-Inositol 4-phosphate + H2O <=> myo-Inositol + Orthophosphate (R01186, EC 3.1.3.25). Catalysed by myo-inositol-1(or 4)-monophosphatase: IMPA2, IMPA1.
- D-myo-Inositol 1,4,5-trisphosphate => 1D-myo-Inositol 1,4,5,6-tetrakisphosphate. ATP + D-myo-Inositol 1,4,5-trisphosphate <=> ADP + 1D-myo-Inositol 1,4,5,6-tetrakisphosphate (R05800, EC 2.7.1.151). Catalysed by inositol-polyphosphate multikinase: IPMK.
- 1D-myo-Inositol 1,4,5,6-tetrakisphosphate => 1D-myo-Inositol 1,3,4,5,6-pentakisphosphate. ATP + 1D-myo-Inositol 1,4,5,6-tetrakisphosphate <=> ADP + 1D-myo-Inositol 1,3,4,5,6-pentakisphosphate (R05801, EC 2.7.1.151). Catalysed by inositol-polyphosphate multikinase: IPMK.
- 1D-myo-Inositol 1,3,4-trisphosphate => 1D-myo-Inositol 1,3,4,5-tetrakisphosphate. ATP + 1D-myo-Inositol 1,3,4-trisphosphate <=> ADP + 1D-myo-Inositol 1,3,4,5-tetrakisphosphate (R03428, EC 2.7.1.159). Catalysed by inositol-1,3,4-trisphosphate 5/6-kinase / inositol-tetrakisphosphate 1-kinase: ITPK1.
- Phytic acid => 1-Diphosinositol pentakisphosphate. ATP + Phytic acid <=> ADP + 1-Diphosinositol pentakisphosphate (R05799, EC 2.7.4.24). Catalysed by inositol-hexakisphosphate/diphosphoinositol-pentakisphosphate 1-kinase: PPIP5K1 (138725654), PPIP5K2 (138733321).
- 1-Diphosinositol pentakisphosphate => 1D-myo-Inositol 1,5-bis(diphosphate) 2,3,4,6-tetrakisphosphate. ATP + 1-Diphosinositol pentakisphosphate <=> ADP + 1D-myo-Inositol 1,5-bis(diphosphate) 2,3,4,6-tetrakisphosphate (R10548, EC 2.7.4.21). Catalysed by inositol-hexakisphosphate 5-kinase: IP6K2 (138725418), IP6K3 (138730633).
- Phytic acid => 5-PP-InsP5. ATP + Phytic acid <=> ADP + 5-PP-InsP5 (R09087, EC 2.7.4.21). Catalysed by inositol-hexakisphosphate 5-kinase: IP6K2, IP6K3.
- 5-PP-InsP5 => 1D-myo-Inositol 1,5-bis(diphosphate) 2,3,4,6-tetrakisphosphate. ATP + 5-PP-InsP5 <=> ADP + 1D-myo-Inositol 1,5-bis(diphosphate) 2,3,4,6-tetrakisphosphate (R08964, EC 2.7.4.24). Catalysed by inositol-hexakisphosphate/diphosphoinositol-pentakisphosphate 1-kinase: PPIP5K1, PPIP5K2.
- D-myo-Inositol 1,3-bisphosphate => Inositol 1-phosphate. D-myo-Inositol 1,3-bisphosphate + H2O <=> Inositol 1-phosphate + Orthophosphate (R03330, EC 3.1.3.64). Catalysed by myotubularin: MTM1.
- 1D-myo-Inositol 3,4,5,6-tetrakisphosphate <=> 1D-myo-Inositol 1,3,4,5,6-pentakisphosphate. ATP + 1D-myo-Inositol 3,4,5,6-tetrakisphosphate <=> ADP + 1D-myo-Inositol 1,3,4,5,6-pentakisphosphate (R03479, EC 2.7.1.134). Catalysed by inositol-1,3,4-trisphosphate 5/6-kinase / inositol-tetrakisphosphate 1-kinase: ITPK1.
- D-Glucose 6-phosphate <=> 1D-myo-Inositol 3-phosphate (R07324, EC 5.5.1.4). Catalysed by myo-inositol-1-phosphate synthase: ISYNA1 (138731951).

## Modules complete in this genome
- Inositol phosphate metabolism, PI=> PIP2 => Ins(1,4,5)P3 => Ins(1,3,4,5)P4 (M00130)
- Inositol phosphate metabolism, Ins(1,3,4)P3 => phytate (M00132)
